7-cyano-7-deazaguanine biosynthesis in Phytopseudomonas flavescens

Class: Purine metabolism. Proteins placed by automatic annotation (unreviewed entries).

Member: 6-carboxytetrahydropterin synthase (EC 4.1.2.50). Genes: FHR27_001089 (A0A7Y9XLT8)
  7,8-dihydroneopterin 3'-triphosphate + H2O = 6-carboxy-5,6,7,8-tetrahydropterin + triphosphate + acetaldehyde + 2 H(+) [RHEA:27966]
Member: 7-carboxy-7-deazaguanine synthase (EC 4.3.99.3). Genes: queE (FHR27_002495, A0A7Y9XM74)
  6-carboxy-5,6,7,8-tetrahydropterin + H(+) = 7-carboxy-7-carbaguanine + NH4(+) [RHEA:27974]
Member: 7-cyano-7-deazaguanine synthase (EC 6.3.4.20). Genes: queC (FHR27_002494, A0A7Y9XPN7)
  7-carboxy-7-carbaguanine + NH4(+) + 2 ATP = 7-cyano-7-carbaguanine + 2 AMP + 2 diphosphate + 2 H(+) [RHEA:27982]
